UDP-N-acetylgalactosamine biosynthesis

Organism: Oryza glumaepatula
Source: Plant Reactome R-OGU-1119386; GO: UDP-N-acetylgalactosamine biosynthetic process (GO:0019277)

Inferred computationally, by protein orthology, from the curated rice pathway; names of forms and residue numbers follow that pathway's proteins.

Parent pathway: Secondary metabolism

Steps in order:

1. Glucosamine--fructose-6-phosphate aminotransferase (isomerizing)
Fru(6)P + L-Gln → L-Glu + GlcN6P
Location: cytosol
Enzyme or catalyst: OGLUM12G02460, L-glutamine:D-fructose-6-phosphate transaminase (isomerizing) activity (EC 2.6.1.16)
Where:
  Fru(6)P = beta-D-fructofuranose 6-phosphate(2-)
  L-Gln = L-glutamine zwitterion
  L-Glu = L-glutamate(1-)
  GlcN6P = alpha-D-glucosamine 6-phosphate(1-)
Leads to: step 2

2. Glucosamine-phosphate N-acetyltransferase
Ac-CoA + GlcN6P → CoA-SH + AcGlcN6P
Location: cytosol
Enzyme or catalyst: glucosamine 6-phosphate N-acetyltransferase, glucosamine 6-phosphate N-acetyltransferase activity (EC 2.3.1.4)
Where:
  Ac-CoA = acetyl-CoA(4-)
  CoA-SH = coenzyme A(4-)
  AcGlcN6P = N-acetyl-D-glucosamine 6-phosphate(2-)
  glucosamine 6-phosphate N-acetyltransferase = any of OGLUM09G15310, OGLUM02G31020
Leads to: step 3

3. Phosphoacetylglucosamine mutase
AcGlcN6P → AcGlcN1P
Location: cytosol
Enzyme or catalyst: OGLUM07G05830, phosphoacetylglucosamine mutase activity (EC 5.4.2.3)
Where:
  AcGlcN1P = N-acetyl-alpha-D-glucosamine 1-phosphate(2-)

Members (4): OGLUM02G31020, OGLUM07G05830, OGLUM09G15310, OGLUM12G02460